Organism: Bergeyella cardium HPQL, genome GCF_009914665.1 (Bacteroidota); 4 of 4 orthologous groups of one pathway present.

- SerA, Phosphoglycerate dehydrogenase (COG0111; EC 1.1.1.95): DBX24_RS01120 (WP_120488712.1, 318 aa), DBX24_RS02990 (WP_160223946.1, 309 aa)
- SerC, Phosphoserine aminotransferase (COG1932; EC 2.6.1.52): DBX24_RS01125 (WP_120488711.1, 352 aa)
- SerB, Phosphoserine phosphatase (COG0560; EC 3.1.3.3): DBX24_RS01880 (WP_120488613.1, 195 aa)
- GlyA, Glycine/serine hydroxymethyltransferase (COG0112; EC 2.1.2.1): DBX24_RS07325 (WP_160224438.1, 423 aa)

Pathway or system: Serine biosynthesis.
